Terpenoid backbone biosynthesis in unclassified Clostridiales 6 (metagenomic species pangenome msp_1399)
Subsystem of Gut microbiome atlas model msp_1399, a genome-scale metabolic model of unclassified Clostridiales 6 (metagenomic species pangenome msp_1399). It holds 11 reactions.
The model file names no subsystems; reactions are grouped by the subsystem or pathway that their identifiers have in BiGG, VMH, KEGG or MetaCyc, so a group may be only a fragment of its pathway.

- 2 NAD + CoA + Mevalonic acid <=> 2 NADH + 2 H+ + HMG-CoA in the cytosol. (R)-Mevalonate:NAD+ oxidoreductase (CoA-acetylating) (EC 1.1.1.88), no gene assigned.
- ATP + 5-phosphomevalonate <=> ADP + 5-diphosphomevalonate in the cytosol. ATP:(R)-5-phosphomevalonate phosphotransferase (EC 2.7.4.2), no gene assigned.
- ATP + 5-diphosphomevalonate => ADP + Phosphate + CO2 + Isopentenyldiphosphate in the cytosol. ATP:(R)-5-diphosphomevalonate carboxy-lyase (dehydrating) (EC 4.1.1.33), no gene assigned.
- Isopentenyldiphosphate <=> DMAPP in the cytosol. Isopentenyl-diphosphate delta3-delta2-isomerase (EC 5.3.3.2), no gene assigned.
- Isopentenyldiphosphate + DMAPP => PPi + Geranyldiphosphate in the cytosol. Dimethylallyl-diphosphate:isopentenyl-diphosphate (EC 2.5.1.1, 2.5.1.10, 2.5.1.29), no gene assigned.
- Isopentenyldiphosphate + Geranyldiphosphate => PPi + Farnesyldiphosphate in the cytosol. Geranyl-diphosphate:isopentenyl-diphosphate geranyltrans-transferase (EC 2.5.1.1, 2.5.1.10, 2.5.1.29), no gene assigned.
- 3 Isopentenyldiphosphate + Farnesyldiphosphate => 3 PPi + all-trans-Hexaprenyl diphosphate in the cytosol. Hexaprenyl-pyrophosphate-synthase (EC 2.5.1.83), no gene assigned.
- 7 Isopentenyldiphosphate + trans,trans,cis-Geranylgeranyl diphosphate => 7 PPi + Bactoprenyl diphosphate in the cytosol. di-trans,poly-cis-Decaprenyl-diphosphate:isopentenyl-diphosphate (EC 2.5.1.31), no gene assigned.
- CTP + 2-C-methyl-D-erythritol4-phosphate <=> PPi + 4--cytidine5-diphospho-2-C-methyl-D-erythritol in the cytosol. CTP: 2-C-Methyl-D-erythritol 4-phosphate cytidylyltransferase (EC 2.7.7.60), no gene assigned.
- NADPH + H+ + 1-Hydroxy-2-methyl-2-butenyl 4-diphosphate => H2O + NADP + Isopentenyldiphosphate in the cytosol. isopentenyl-diphosphate:NAD(P)+ oxidoreductase (EC 1.17.1.2), no gene assigned.
- NADH + H+ + 1-Hydroxy-2-methyl-2-butenyl 4-diphosphate => H2O + NAD + DMAPP in the cytosol. 1-hydroxy-2-methyl-2-(E)-butenyl 4-diphosphate reductase (dmpp) (EC 1.17.1.2), no gene assigned.